MapMan bin: Protein biosynthesis > organelle machinery > peptide deformylation
Species: Asparagus officinalis
Database: MapMan bin assignment (PLAZA 5.0)
Identifier: 17.7.6
Parent bin: Protein biosynthesis > organelle machinery
Child terms with annotated genes: Protein biosynthesis > organelle machinery > peptide deformylation > formylmethionine deformylase (PDF) (2)

Protein biosynthesis > organelle machinery > peptide deformylation > formylmethionine deformylase (PDF) (2):
evm.TU.AsparagusV1_05.1339.V1.1 evm.TU.AsparagusV1_08.745.V1.1
